Purine nucleoside salvage in Agromyces ramosus

Class: Purine metabolism. Proteins placed by automatic annotation (unreviewed entries).

Member: purine-nucleoside phosphorylase (EC 2.4.2.1). Genes: EV187_0374 (A0A4Q7MMF3)
  a purine 2'-deoxy-D-ribonucleoside + phosphate = a purine nucleobase + 2-deoxy-alpha-D-ribose 1-phosphate [RHEA:36431]
